# CD248
Organism: Homo sapiens
Evidence: text mining, prediction, high-throughput screens or automatic expansion of pathway diagrams; not curated as such by hand
Identifier: Q9HCU0
Protein name: Endosialin

Text-mined or predicted regulation:
SP1 (Transcription factor Sp1) induces transcription of CD248 [GEREDB; PMID 18813310]
Transcription factors without a cited paper, each regulates transcription of CD248: CEBPA, CTCF, EGR1, ETS1, FOXP1, HNF4A, VDR [PAZAR, DoRothEA confidence D]; E2F6, HEY1, MAX, TAL1, USF1 [ENCODE-distal]